# RNA processing > RNA surveillance > mRNA deadenylation-dependent decay > mRNA deadenylation > poly(A)-specific ribonuclease (PARN)

Organism: Oryza sativa ssp. indica
Source: MapMan bin assignment (PLAZA 5.0)

Genes assigned to this bin (1):
- OsR498G0408731000.01

Identifier: 16.4.2.1.1
Parent bin: RNA processing > RNA surveillance > mRNA deadenylation-dependent decay > mRNA deadenylation
